AGORA2 Timonella senegalensis JC301: Terpenoid backbone biosynthesis
Organism: Timonella senegalensis JC301
15 reactions and 10 genes.

- Glyceraldehyde 3-phosphate + H+ + Pyruvate => CO2 + 1-deoxy-D-xylulose 5-phosphate in the cytosol. 1-deoxy-D-xylulose 5-phosphate synthase (EC 4.1.3.37), encoded by HGSM_RS06235.
- 1-deoxy-D-xylulose 5-phosphate + H+ + NADPH <=> 2-C-methyl-D-erythritol 4-phosphate + NADP+ in the cytosol. 1-deoxy-D-xylulose reductoisomerase, reversible (EC 1.1.1.267), encoded by HGSM_RS10010.
- 2-C-methyl-D-erythritol 4-phosphate + CTP + H+ => 4-(cytidine 5-diphospho)-2-C-methyl-D-erythritol + Diphosphate in the cytosol. 2-C-methyl-D-erythritol 4-phosphate cytidylyltransferase (EC 2.7.7.60), encoded by HGSM_RS11375 or HGSM_RS12285 or HGSM_RS12280.
- 4-(cytidine 5-diphospho)-2-C-methyl-D-erythritol + ATP => 2-phospho-4-(cytidine 5-diphospho)-2-C-methyl-D-erythritol + ADP + H+ in the cytosol. 4-(cytidine 5-diphospho)-2-C-methyl-D-erythritol kinase (EC 2.7.1.148), encoded by HGSM_RS11745.
- 2-phospho-4-(cytidine 5-diphospho)-2-C-methyl-D-erythritol => 2-C-methyl-D-erythritol 2,4-cyclodiphosphate + CMP in the cytosol. 2-C-methyl-D-erythritol 2,4-cyclodiphosphate synthase (EC 4.6.1.12), encoded by HGSM_RS11380.
- 2-C-methyl-D-erythritol 2,4-cyclodiphosphate + NADH => 1-hydroxy-2-methyl-2-(E)-butenyl 4-diphosphate + H2O + NAD+ in the cytosol. 2C-methyl-D-erythritol 2,4 cyclodiphosphate dehydratase (EC 1.17.7.1), encoded by HGSM_RS10020.
- 1-hydroxy-2-methyl-2-(E)-butenyl 4-diphosphate + H+ + NADH => Dimethylallyl diphosphate + H2O + NAD+ in the cytosol. 1-hydroxy-2-methyl-2-(E)-butenyl 4-diphosphate reductase (dmpp) (EC 1.17.1.2), encoded by HGSM_RS08125.
- 1-hydroxy-2-methyl-2-(E)-butenyl 4-diphosphate + H+ + NADPH <=> Dimethylallyl diphosphate + H2O + NADP+ in the cytosol. 4-hydroxy-3-methylbut-2-enyl diphosphate reductase (NADP), reversible (EC 1.17.1.2), encoded by HGSM_RS08125.
- 1-hydroxy-2-methyl-2-(E)-butenyl 4-diphosphate + H+ + NADH => H2O + Isopentenyl diphosphate + NAD+ in the cytosol. 1-hydroxy-2-methyl-2-(E)-butenyl 4-diphosphate reductase (ipdp) (EC 1.17.1.2), encoded by HGSM_RS08125.
- 2-trans,6-trans,10-trans-geranylgeranyl diphosphate(3-) + Isopentenyl diphosphate => all-trans-Pentaprenyl diphosphate + Diphosphate in the cytosol. geranylgeranyltranstransferase (EC 2.5.1.81), encoded by HGSM_RS00675.
- Isopentenyl diphosphate + all-trans-Pentaprenyl diphosphate => all-trans-Hexaprenyl diphosphate + Diphosphate in the cytosol. trans-pentaprenyltranstransferase (EC 2.5.1.90), encoded by HGSM_RS00675.
- all-trans-Hexaprenyl diphosphate + Isopentenyl diphosphate => all-trans-Heptaprenyl diphosphate + Diphosphate in the cytosol. trans-hexaprenyltranstransferase (EC 2.5.1.30), encoded by HGSM_RS00675.
- all-trans-Heptaprenyl diphosphate + Isopentenyl diphosphate => all-trans-Octaprenyl diphosphate + Diphosphate in the cytosol. all-trans-Heptaprenyltransferase (EC 2.5.1.90), encoded by HGSM_RS00675.
- Isopentenyl diphosphate + all-trans-Octaprenyl diphosphate => all-trans-Nonaprenyl diphosphate; solanesyl diphosphate + Diphosphate in the cytosol. All-trans-Octaprenyltransferase, encoded by HGSM_RS00675.
- 1-hydroxy-2-methyl-2-(E)-butenyl 4-diphosphate + H+ + NADPH => H2O + Isopentenyl diphosphate + NADP+ in the cytosol. isopentenyl-diphosphateNAD(P)+ oxidoreductase (EC 1.17.1.2), encoded by HGSM_RS08125.